Wybutosine-tRNA(Phe) biosynthesis in Fusarium coffeatum

Class: tRNA modification. Proteins placed by automatic annotation (unreviewed entries).

Member: tRNA 4-demethylwyosine synthase (AdoMet-dependent) (EC 4.1.3.44). Genes: FIESC28_06426 (A0A366RLD7)
  N(1)-methylguanosine(37) in tRNA(Phe) + pyruvate + S-adenosyl-L-methionine = 4-demethylwyosine(37) in tRNA(Phe) + 5'-deoxyadenosine + L-methionine + CO2 + H2O [RHEA:36347]
Member: tRNA(Phe) (4-demethylwyosine(37)-C(7)) aminocarboxypropyltransferase (EC 2.5.1.114). Genes: FIESC28_06486 (A0A366RJN2)
  4-demethylwyosine(37) in tRNA(Phe) + S-adenosyl-L-methionine = 4-demethyl-7-[(3S)-3-amino-3-carboxypropyl]wyosine(37) in tRNA(Phe) + S-methyl-5'-thioadenosine + H(+) [RHEA:36355]
Member: tRNA(Phe) {7-[3-amino-3-(methoxycarbonyl)propyl]wyosine(37)-N}-methoxycarbonyltransferase (EC 2.3.1.231); tRNA(Phe) [7-(3-amino-3-carboxypropyl)wyosine(37)-O]-methyltransferase (EC 2.1.1.290). Genes: FIESC28_06046 (A0A366RMU2)
  7-[(3S)-(3-amino-3-methoxycarbonyl)propyl]wyosine(37) in tRNA(Phe) + S-adenosyl-L-methionine + CO2 = wybutosine(37) in tRNA(Phe) + S-adenosyl-L-homocysteine + 2 H(+) [RHEA:37119]
  7-[(3S)-3-amino-3-carboxypropyl]wyosine(37) in tRNA(Phe) + S-adenosyl-L-methionine = 7-[(3S)-(3-amino-3-methoxycarbonyl)propyl]wyosine(37) in tRNA(Phe) + S-adenosyl-L-homocysteine [RHEA:36903]
